O-Antigen repeat unit biosynthesis - Lentibacillus sp. CBA3610
KEGG pathway lex00542
Organism: Lentibacillus sp. CBA3610 (Prokaryotes > Bacteria > Bacilli > Lentibacillus)
The steps and any description are KEGG's general ones. This genome's genes are matched to them by orthology.
Only part of this genome's gene assignments is listed here.
Class: Metabolism > Glycan biosynthesis and metabolism

Genes
* Len3610_13350: undecaprenyl/decaprenyl-phosphate alpha-N-acetylglucosaminyl 1-phosphate transferase [K02851; EC 2.7.8.33, 2.7.8.35]
